Organism: Pedobacter aquae. Proteins placed by automatic annotation (unreviewed entries).

Sub-pathway: malonyl-CoA from acetyl-CoA
Step 1 of 1: biotin carboxylase (EC 6.3.4.14). Genes: accC (FYC62_14760, A0A5C0VME9)
  N(6)-biotinyl-L-lysyl-[protein] + hydrogencarbonate + ATP = N(6)-carboxybiotinyl-L-lysyl-[protein] + ADP + phosphate + H(+) [RHEA:13501]
Step 1 of 1: acetyl-CoA carboxytransferase (EC 2.1.3.15). Genes: accD (FYC62_03025, A0A5C0VFV0), accA (FYC62_10170, A0A5C0VHE2)
  N(6)-carboxybiotinyl-L-lysyl-[protein] + acetyl-CoA = N(6)-biotinyl-L-lysyl-[protein] + malonyl-CoA [RHEA:54728]

Not placed at a step:
Other members. Genes: accC (FYC62_09180, A0A5C0VKW4)

Pathway: malonyl-CoA biosynthesis (lipid metabolism) in Pedobacter aquae.
